Organism: Tannerella forsythia 92A2. Proteins placed by automatic annotation (unreviewed entries).

Sub-pathway: N-formimidoyl-L-glutamate from L-histidine
Step 1 of 3: histidine ammonia-lyase (EC 4.3.1.3). Genes: hutH (BFO_0774, G8UNG1)
  L-histidine = trans-urocanate + NH4(+) [RHEA:21232]
Step 2 of 3: urocanate hydratase (EC 4.2.1.49). Genes: hutU (BFO_0766, G8UNF3)
  4-imidazolone-5-propanoate = trans-urocanate + H2O [RHEA:13101]
Step 3 of 3: imidazolonepropionase (EC 3.5.2.7). Genes: hutI (BFO_0771, G8UNF8)
  4-imidazolone-5-propanoate + H2O = N-formimidoyl-L-glutamate [RHEA:23660]

Not placed at a step:
Other members. Genes: ftcD (BFO_0770, G8UNF7)

Pathway: L-histidine degradation into L-glutamate (amino-acid degradation) in Tannerella forsythia 92A2.
